# Carbapenem biosynthesis - Ectopseudomonas oleovorans
KEGG pathway ppse00332
Organism: Ectopseudomonas oleovorans (Prokaryotes > Bacteria > other Gammaproteobacteria > Ectopseudomonas)
Derived from the reference map by orthology, which does not show that the pathway is active here.
Class: Metabolism > Biosynthesis of other secondary metabolites

Reactions:
* L-Glutamate => L-Glutamyl 5-phosphate. ATP + L-Glutamate <=> ADP + L-Glutamyl 5-phosphate (R00239, EC 2.7.2.11). Catalysed by glutamate 5-kinase: proB (BN5_0858).
* L-Glutamyl 5-phosphate => L-Glutamate 5-semialdehyde. L-Glutamate 5-semialdehyde + Orthophosphate + NADP+ <=> L-Glutamyl 5-phosphate + NADPH + H+ (R03313, EC 1.2.1.41). Catalysed by glutamate-5-semialdehyde dehydrogenase: proA (BN5_3576).
